# Xylene degradation - Bacillus atrophaeus
KEGG pathway bae00622
Organism: Bacillus atrophaeus (Prokaryotes > Bacteria > Bacilli > Bacillus)
Projected from a reference pathway through KEGG orthologs, so not all of it need apply to this organism.
Class: Metabolism > Xenobiotics biodegradation and metabolism

Reactions:
- 4-Methylcatechol => 2-Hydroxy-5-methyl-cis,cis-muconic semialdehyde. 4-Methylcatechol + Oxygen <=> 2-Hydroxy-5-methyl-cis,cis-muconic semialdehyde (R05295, EC 1.13.11.2). Catalysed by catechol 2,3-dioxygenase: BATR1942_01735.
- 2-Hydroxy-5-methyl-cis,cis-muconate <=> 2-Oxo-5-methyl-cis-muconate (R05389, EC 5.3.2.6). Catalysed by 4-oxalocrotonate tautomerase: BATR1942_16735.
- 2,3-Dihydroxytoluene => 2-Hydroxy-6-keto-2,4-heptadienoate. 2,3-Dihydroxytoluene + Oxygen <=> 2-Hydroxy-6-keto-2,4-heptadienoate (R04089, EC 1.13.11.2). Catalysed by catechol 2,3-dioxygenase: BATR1942_01735.
